# Cell wall organisation > cutin and suberin > cutin polyester biosynthesis > lysophospholipase (BDG)

Organism: Helianthus annuus
Source: MapMan bin assignment (PLAZA 5.0)

Genes assigned to this bin (5):
HanXRQChr03g0085231, HanXRQChr06g0166491, HanXRQChr06g0166471, HanXRQChr07g0192191, HanXRQChr13g0414311

Identifier: 21.9.5.1
Parent bin: Cell wall organisation > cutin and suberin > cutin polyester biosynthesis
